Terpenoid backbone biosynthesis - Styela clava (leathery sea squirt)
KEGG pathway sclv00900
Organism: Styela clava (leathery sea squirt) (Eukaryotes > Animals > other Chordates > Tunicates)
Projected from a reference pathway through KEGG orthologs, so not all of it need apply to this organism.
Class: Metabolism > Metabolism of terpenoids and polyketides

C5 isoprenoid biosynthesis, mevalonate pathway (module M00095, complete in this genome):
Step 1: Acetyl-CoA <=> Acetoacetyl-CoA. 2 Acetyl-CoA <=> CoA + Acetoacetyl-CoA (R00238, EC 2.3.1.9). Catalysed by acetyl-CoA C-acetyltransferase: 120332324.
Step 2: Acetoacetyl-CoA + Acetyl-CoA => (S)-3-Hydroxy-3-methylglutaryl-CoA. (S)-3-Hydroxy-3-methylglutaryl-CoA + CoA <=> Acetyl-CoA + H2O + Acetoacetyl-CoA (R01978, EC 2.3.3.10). Catalysed by hydroxymethylglutaryl-CoA synthase: 120326169, 120335209.
Step 3: (S)-3-Hydroxy-3-methylglutaryl-CoA => (R)-Mevalonate. (R)-Mevalonate + CoA + 2 NADP+ <=> (S)-3-Hydroxy-3-methylglutaryl-CoA + 2 NADPH + 2 H+ (R02082, EC 1.1.1.34). Catalysed by hydroxymethylglutaryl-CoA reductase (NADPH): 120331473, 120331474.
Step 4: (R)-Mevalonate => (R)-5-Phosphomevalonate. ATP + (R)-Mevalonate <=> ADP + (R)-5-Phosphomevalonate (R02245, EC 2.7.1.36). Catalysed by mevalonate kinase: 120327283.
Step 5: (R)-5-Phosphomevalonate => (R)-5-Diphosphomevalonate. ATP + (R)-5-Phosphomevalonate <=> ADP + (R)-5-Diphosphomevalonate (R03245, EC 2.7.4.2). Catalysed by phosphomevalonate kinase: 120332341.
Step 6: (R)-5-Diphosphomevalonate => Isopentenyl diphosphate. ATP + (R)-5-Diphosphomevalonate <=> ADP + Orthophosphate + Isopentenyl diphosphate + CO2 (R01121, EC 4.1.1.33). Catalysed by diphosphomevalonate decarboxylase: 120341830, 120341998.
Step 7: Isopentenyl diphosphate <=> Dimethylallyl diphosphate (R01123, EC 5.3.3.2). Catalysed by isopentenyl-diphosphate Delta-isomerase: 120344295.

C10-C20 isoprenoid biosynthesis, bacteria (module M00364, partly present):
Step 1: Dimethylallyl diphosphate + Isopentenyl diphosphate => Geranyl diphosphate. Dimethylallyl diphosphate + Isopentenyl diphosphate <=> Diphosphate + Geranyl diphosphate (R01658, EC 2.5.1.1). Catalysed by farnesyl diphosphate synthase: 120329548.
Step 2: Geranyl diphosphate + Isopentenyl diphosphate => trans,trans-Farnesyl diphosphate. Geranyl diphosphate + Isopentenyl diphosphate <=> Diphosphate + trans,trans-Farnesyl diphosphate (R02003, EC 2.5.1.10). Catalysed by farnesyl diphosphate synthase: 120329548.
Step 3: trans,trans-Farnesyl diphosphate + Isopentenyl diphosphate => Geranylgeranyl diphosphate. Reaction R02061. No gene is listed for this step.

Further reactions:
- trans,trans-Farnesyl diphosphate => ditrans,polycis-Polyprenyl diphosphate. trans,trans-Farnesyl diphosphate + n Isopentenyl diphosphate <=> ditrans,polycis-Polyprenyl diphosphate + n Diphosphate (R05556, EC 2.5.1.87). Catalysed by dehydrodolichyl diphosphate syntase complex subunit NUS1: 120337409.
- trans,trans-Farnesyl diphosphate => all-trans-Decaprenyl diphosphate. trans,trans-Farnesyl diphosphate + 7 Isopentenyl diphosphate <=> all-trans-Decaprenyl diphosphate + 7 Diphosphate (R09249, EC 2.5.1.91). Catalysed by decaprenyl-diphosphate synthase subunit 1: 120342331; decaprenyl-diphosphate synthase subunit 2: 120331878.
- trans,trans-Farnesyl diphosphate => S-Farnesyl protein. trans,trans-Farnesyl diphosphate + Protein-cysteine <=> S-Farnesyl protein + Diphosphate (R09844, EC 2.5.1.58). Catalysed by protein farnesyltransferase subunit beta: 120327200; protein farnesyltransferase/geranylgeranyltransferase type-1 subunit alpha: 120329065.
- S-Farnesyl protein => Protein C-terminal S-farnesyl-L-cysteine. S-Farnesyl protein + H2O <=> Protein C-terminal S-farnesyl-L-cysteine + Peptide (R09845, EC 3.4.24.84). Catalysed by STE24 endopeptidase: 120327676; intramembrane prenyl-peptidase: 120331499, 120331500.
- Protein C-terminal S-farnesyl-L-cysteine => Protein C-terminal S-farnesyl-L-cysteine methyl ester. S-Adenosyl-L-methionine + Protein C-terminal S-farnesyl-L-cysteine <=> S-Adenosyl-L-homocysteine + Protein C-terminal S-farnesyl-L-cysteine methyl ester (R04496, EC 2.1.1.100). Catalysed by protein-S-isoprenylcysteine O-methyltransferase: 120345655, 120346346.
- Farnesylcysteine => 2-trans,6-trans-Farnesal. Farnesylcysteine + Oxygen + H2O <=> 2-trans,6-trans-Farnesal + L-Cysteine + Hydrogen peroxide (R09562, EC 1.8.3.5, 1.8.3.6). Catalysed by prenylcysteine oxidase / farnesylcysteine lyase: 120330559, 120340686.

Modules complete in this genome:
- C5 isoprenoid biosynthesis, mevalonate pathway (M00095)
